A KEGG organism pathway
Organism: Diprion similis (Eukaryotes > Animals > Insects > Hymenoptera)
Derived from the reference map by orthology, which does not show that the pathway is active here.

Reactions:
- Morphine (BAN) => Morphine-3-glucuronide. Morphine + UDP-glucuronate <=> Morphine-3-glucuronide + UDP (R08262, EC 2.4.1.17). Catalysed by glucuronosyltransferase: 124404238, 124404343, 124405436, 124405437, 124405438, 124405439, 124405440, 124405441, 124405442, 124405443, 124405444, 124405445, 124406520, 124406531, 124406542, 124406554, 124406987, 124408201, 124410345, 124410346, 124410814, 124410816, 124410817, 124410818, 124410819, 124410820, 124411097, 124411098, 124412204, 124412458, 124413940, 124414077, 124414091, 124414969, 124414970, 124414971, 124414973, 124414974.
- Morphine (BAN) => Morphine-6-glucuronide. Morphine + UDP-glucuronate <=> Morphine-6-glucuronide + UDP (R08263, EC 2.4.1.17). Catalysed by glucuronosyltransferase: 124404238, 124404343, 124405436, 124405437, 124405438, 124405439, 124405440, 124405441, 124405442, 124405443, 124405444, 124405445, 124406520, 124406531, 124406542, 124406554, 124406987, 124408201, 124410345, 124410346, 124410814, 124410816, 124410817, 124410818, 124410819, 124410820, 124411097, 124411098, 124412204, 124412458, 124413940, 124414077, 124414091, 124414969, 124414970, 124414971, 124414973, 124414974.
- Codeine (USP) => Codeine-6-glucuronide. UDP-glucuronate + Codeine <=> UDP + Codeine-6-glucuronide (R08261, EC 2.4.1.17). Catalysed by glucuronosyltransferase: 124404238, 124404343, 124405436, 124405437, 124405438, 124405439, 124405440, 124405441, 124405442, 124405443, 124405444, 124405445, 124406520, 124406531, 124406542, 124406554, 124406987, 124408201, 124410345, 124410346, 124410814, 124410816, 124410817, 124410818, 124410819, 124410820, 124411097, 124411098, 124412204, 124412458, 124413940, 124414077, 124414091, 124414969, 124414970, 124414971, 124414973, 124414974.
- Aldophosphamide => 4-Glutathionyl cyclophosphamide. Aldophosphamide + Glutathione <=> 4-Glutathionyl cyclophosphamide + H2O (R08280, EC 2.5.1.18). Catalysed by glutathione S-transferase: gfzf (124404027), 124404170, 124408254, 124414525, 124414526, 124414678; prostaglandin-H2 D-isomerase / glutathione transferase: 124410486, 124410494, 124410497, 124410504, 124410910, 124410911.
- Aldophosphamide => Alcophosphamide. Aldophosphamide + NADH + H+ <=> Alcophosphamide + NAD+ (R08281, EC 1.1.1.1). Catalysed by S-(hydroxymethyl)glutathione dehydrogenase / alcohol dehydrogenase: Fdh (124408113).
- Aldophosphamide => Carboxyphosphamide. Aldophosphamide + NAD+ + H2O <=> Carboxyphosphamide + NADH + H+ (R08282, EC 1.2.1.5). Catalysed by aldehyde dehydrogenase (NAD(P)+): Aldh-III (124411021).
- Aldophosphamide => Carboxyphosphamide. Aldophosphamide + NADP+ + H2O <=> Carboxyphosphamide + NADPH + H+ (R08283, EC 1.2.1.5). Catalysed by aldehyde dehydrogenase (NAD(P)+): Aldh-III.
- 2-Phenyl-1,3-propanediol monocarbamate => 3-Carbamoyl-2-phenylpropionaldehyde. 2-Phenyl-1,3-propanediol monocarbamate + NAD+ <=> 3-Carbamoyl-2-phenylpropionaldehyde + NADH + H+ (R08306, EC 1.1.1.1). Catalysed by S-(hydroxymethyl)glutathione dehydrogenase / alcohol dehydrogenase: Fdh.
- 3-Carbamoyl-2-phenylpropionaldehyde => 3-Carbamoyl-2-phenylpropionic acid. 3-Carbamoyl-2-phenylpropionaldehyde + NAD+ + H2O <=> 3-Carbamoyl-2-phenylpropionic acid + NADH + H+ (R08307, EC 1.2.1.5). Catalysed by aldehyde dehydrogenase (NAD(P)+): Aldh-III.
- 4-Hydroxy-5-phenyltetrahydro-1,3-oxazin-2-one => 5-Phenyl-1,3-oxazinane-2,4-dione. 4-Hydroxy-5-phenyltetrahydro-1,3-oxazin-2-one + NAD+ <=> 5-Phenyl-1,3-oxazinane-2,4-dione + NADH + H+ (R08310, EC 1.1.1.1). Catalysed by S-(hydroxymethyl)glutathione dehydrogenase / alcohol dehydrogenase: Fdh.
- Didemethylcitalopram => Citalopram aldehyde. Didemethylcitalopram + H2O + Oxygen <=> Citalopram aldehyde + Ammonia + Hydrogen peroxide (R08348, EC 1.4.3.4). Catalysed by monoamine oxidase: 124404785.
- Demethylcitalopram => Citalopram aldehyde. Demethylcitalopram + Oxygen + H2O <=> Citalopram aldehyde + Methylamine + Hydrogen peroxide (R08347, EC 1.4.3.4). Catalysed by monoamine oxidase: 124404785.
- Citalopram (USP/INN) => Citalopram aldehyde. Citalopram + Oxygen + H2O <=> Citalopram aldehyde + Dimethylamine + Hydrogen peroxide (R08346, EC 1.4.3.4). Catalysed by monoamine oxidase: 124404785.

Name of this pathway: Drug metabolism - cytochrome P450 - Diprion similis
KEGG pathway dsm00982
Class: Metabolism > Xenobiotics biodegradation and metabolism
